Organism: Kroppenstedtia pulmonis. Proteins placed by automatic annotation (unreviewed entries).

Sub-pathway: UMP from uracil
Step 1 of 1: uracil phosphoribosyltransferase (EC 2.4.2.9). Genes: upp (GXN76_15535, A0A7D3XK62)
  UMP + diphosphate = 5-phospho-alpha-D-ribose 1-diphosphate + uracil [RHEA:13017]

Sub-pathway: UMP from uridine
Step 1 of 1: uridine/cytidine kinase (EC 2.7.1.48). Genes: udk (GXN76_02880, A0A7D4CUP4)
  uridine + ATP = UMP + ADP + H(+) [RHEA:16825]
  cytidine + ATP = CMP + ADP + H(+) [RHEA:24674]

Pathway: UMP biosynthesis via salvage pathway (pyrimidine metabolism) in Kroppenstedtia pulmonis.
